One subsystem of EMBL GEMs Vagococcus lutrae LBD1, a genome-scale metabolic model of Vagococcus lutrae LBD1: 11 reactions and 9 genes.
The model file names no subsystems; reactions are grouped by the subsystem or pathway that their identifiers have in BiGG, VMH, KEGG or MetaCyc, so a group may be only a fragment of its pathway.

1. 3-deoxy-D-arabino-heptulosonate 7-phosphate synthetase, EC 2.5.1.54
   D-Erythrose 4-phosphate + H2O + Phosphoenolpyruvate → 2-Dehydro-3-deoxy-D-arabino-heptonate 7-phosphate + Phosphate  (cytosol)
   Genes: WP_023605746.1

2. 3-dehydroquinate synthase, EC 4.2.3.4
   2-Dehydro-3-deoxy-D-arabino-heptonate 7-phosphate → 3-Dehydroquinate + Phosphate  (cytosol)
   Genes: WP_023605747.1 or WP_023605750.1

3. 3-dehydroquinate dehydratase, irreversible, EC 4.2.1.10
   3-Dehydroquinate → 3-Dehydroshikimate + H2O  (cytosol)
   Genes: WP_084207137.1

4. Shikimate dehydrogenase, EC 1.1.1.282
   3-Dehydroshikimate + H+ + NADPH ⇌ NADP+ + Shikimate  (cytosol)
   Genes: WP_084207134.1

5. Shikimate kinase, EC 2.7.1.71
   ATP + Shikimate → ADP + H+ + Shikimate 5-phosphate  (cytosol)
   Genes: WP_023605750.1

6. 3-phosphoshikimate 1-carboxyvinyltransferase, EC 2.5.1.19
   Phosphoenolpyruvate + Shikimate 5-phosphate ⇌ 5-O-(1-Carboxyvinyl)-3-phosphoshikimate + Phosphate  (cytosol)
   Genes: WP_023605749.1

7. Chorismate synthase, EC 4.2.3.5
   5-O-(1-Carboxyvinyl)-3-phosphoshikimate → Chorismate + Phosphate  (cytosol)
   Genes: WP_023605748.1

8. Chorismate mutase, EC 5.4.99.5
   Chorismate → Prephenate  (cytosol)
   Genes: WP_023607053.1

9. Prephenate dehydratase, EC 4.2.1.91
   H+ + Prephenate → CO2 + H2O + Phenylpyruvate  (cytosol)
   Genes: WP_023607053.1

10. Indolepyruvate ferredoxin oxidoreductase (phenylpyvurate)
   CoA + Phenylpyruvate + Ferredoxin (oxidized form 4:2) ⇌ CO2 + H+ + Phenylacetyl-CoA + Ferredoxin (reduced form 4:2)  (cytosol)

11. Phenylalanine transaminase, EC 2.6.1.9
   2-Oxoglutarate + L-Phenylalanine ⇌ L-Glutamate + Phenylpyruvate  (cytosol)
   Genes: WP_084207117.1

Subsystem: Tyrosine, Tryptophan, and Phenylalanine Metabolism